EMBL GEMs Rhodococcus maanshanensis NBRC 100610: Energy Metabolism
Organism: Rhodococcus maanshanensis NBRC 100610
5 reactions and 4 genes.
The model file names no subsystems; reactions are grouped by the subsystem or pathway that their identifiers have in BiGG, VMH, KEGG or MetaCyc, so a group may be only a fragment of its pathway.

- 2 H2 + NADP+ + Ferredoxin (oxidized form 4:2) <-> 3 H+ + NADPH + Ferredoxin (reduced form 4:2) in the cytosol. Ferredoxin NADPH linked hydrogenase, no gene assigned.
- 3 H+ [cytosol] + NADH [cytosol] + Ubiquinone [cytosol] -> NAD+ [cytosol] + 2 H+ [extracellular space] + Ubiquinol [cytosol]. NADH dehydrogenase, encoded by WP_072753127.1.
- FADH2 + Ubiquinone -> FAD + Ubiquinol in the cytosol. Succinate dehydrogenase cytochrome b, encoded by WP_072749886.1.
- NADH + 2 Rubredoxin oxidized -> H+ + NAD+ + 2 Rubredoxin reduced in the cytosol. Rubredoxin oxidoreductase, encoded by WP_027500191.1 and WP_072749941.1.
- 4 H+ + O2 + 4 Rubredoxin reduced -> 2 H2O + 4 Rubredoxin oxidized in the cytosol. Rubredoxin oxygen reductase, no gene assigned.

Genes: WP_072753127.1, WP_027500191.1, WP_072749941.1, WP_072749886.1